Protoheme biosynthesis in Geofilum rubicundum JCM 15548

Class: Porphyrin-containing compound metabolism. Proteins placed by automatic annotation (unreviewed entries).

Sub-pathway: protoheme from protoporphyrin-IX
Step 1 of 1: protoporphyrin ferrochelatase (EC 4.98.1.1); coproporphyrin ferrochelatase (EC 4.99.1.9). Genes: hemH (JCM15548_13587, A0A0E9M286)
  heme b + 2 H(+) = protoporphyrin IX + Fe(2+) [RHEA:22584]
  Fe-coproporphyrin III + 2 H(+) = coproporphyrin III + Fe(2+) [RHEA:49572]

Not placed at a step:
Member: coproporphyrinogen III oxidase (coproporphyrin-forming) (EC 1.3.3.15). Genes: JCM15548_13963 (A0A0E9M195)
  coproporphyrinogen III + 3 O2 = coproporphyrin III + 3 H2O2 [RHEA:43436]
